A KEGG organism pathway
Organism: Chryseobacterium gambrini (Prokaryotes > Bacteria > Bacteroidota > Chryseobacterium)
Derived from the reference map by orthology, which does not show that the pathway is active here.
Only part of this genome's gene assignments is listed here.

## Reaction sequence 1 (genes listed for only part of it)
1) 3-Phospho-D-glycerate => 3-Phosphonooxypyruvate. 3-Phospho-D-glycerate + NAD+ <=> 3-Phosphonooxypyruvate + NADH + H+ (R01513, EC 1.1.1.95). Catalysed by D-3-phosphoglycerate dehydrogenase / 2-oxoglutarate reductase: PFY09_01480.
2) 3-Phosphonooxypyruvate => O-Phospho-L-serine. O-Phospho-L-serine + 2-Oxoglutarate <=> 3-Phosphonooxypyruvate + L-Glutamate (R04173, EC 2.6.1.52). Catalysed by phosphoserine aminotransferase: serC (PFY09_01485).
3) O-Phospho-L-serine => L-Serine. Reaction R00582.

## Reaction sequence 2 (genes listed for only part of it)
1) Formaldehyde => Glycerone. Reaction R01440.
2) Glycerone => Glycerone phosphate. Reaction R01011.
3) Glycerone phosphate <=> D-Fructose 1,6-bisphosphate. D-Fructose 1,6-bisphosphate <=> Glycerone phosphate + D-Glyceraldehyde 3-phosphate (R01068, EC 4.1.2.13). Catalysed by fructose-bisphosphate aldolase, class II: fbaA (PFY09_12470).
4) D-Fructose 1,6-bisphosphate => D-Fructose 6-phosphate. D-Fructose 1,6-bisphosphate + H2O <=> D-Fructose 6-phosphate + Orthophosphate (R00762, EC 3.1.3.11). Catalysed by fructose-1,6-bisphosphatase I: fbp (PFY09_19380).

## Further reactions
* 2-Phospho-D-glycerate <=> Phosphoenolpyruvate. 2-Phospho-D-glycerate <=> Phosphoenolpyruvate + H2O (R00658, EC 4.2.1.11). Catalysed by enolase 1/2/3: eno (PFY09_15265).
* Oxaloacetate => (S)-Malate. (S)-Malate + NAD+ <=> Oxaloacetate + NADH + H+ (R00342, EC 1.1.1.37). Catalysed by malate dehydrogenase: PFY09_07160.
* Acetate <=> Acetyl-CoA. ATP + Acetate + CoA <=> AMP + Diphosphate + Acetyl-CoA (R00235, EC 6.2.1.1). Catalysed by acetyl-CoA synthetase: acs (PFY09_00460).
* (2R)-3-Sulfolactate => 3-Sulfopyruvate. (2R)-3-Sulfolactate + NAD+ <=> 3-Sulfopyruvate + NADH + H+ (R07136, EC 1.1.1.37). Catalysed by malate dehydrogenase: PFY09_07160.
* D-Fructose 6-phosphate => D-Fructose 1,6-bisphosphate. ATP + D-Fructose 6-phosphate <=> ADP + D-Fructose 1,6-bisphosphate (R00756, EC 2.7.1.11). Catalysed by 6-phosphofructokinase 1: pfkA (PFY09_09215).
* 2-Phospho-D-glycerate <=> 3-Phospho-D-glycerate (R01518, EC 5.4.2.12). Catalysed by 2,3-bisphosphoglycerate-independent phosphoglycerate mutase: gpmI (PFY09_01690).

Name of this pathway: Methane metabolism - Chryseobacterium gambrini
KEGG pathway cgam00680
Class: Metabolism > Energy metabolism

Methane is metabolized principally by methanotrophs and methanogens in the global carbon cycle. Methanotrophs consume methane as the only source of carbon, while methanogens produce methane as a metabolic byproduct. Methylotrophs, which are microorganisms that can obtain energy for growth by oxidizing one-carbon compounds, such as methanol and methane, are situated between methanotrophs and methanogens. Methanogens can obtain energy for growth by converting a limited number of substrates to methane under anaerobic conditions. Three types of methanogenic pathways are known: CO2 to methane, methanol to methane, and acetate to methane. Methanogens use 2-mercaptoethanesulfonate (CoM; coenzyme M) as the terminal methyl carrier in methanogenesis and have four enzymes for CoM biosynthesis. Coenzyme B-Coenzyme M heterodisulfide reductase (Hdr), requiring for the final reaction steps of methanogenic pathway, is divided into two types: cytoplasmic HdrABC in most methanogens and membrane-bound HdrED in Methanosarcina species. In methanotrophs and methyltrophs methane is oxidized to form formaldehyde, which is at the diverging point for further oxidation to CO2 for energy source and assimilation for biosynthesis. There are three pathways that convert formaldehyde to C2 or C3 compounds: serine pathway, ribulose monophosphate pathway, and xylulose monophosphate pathway. The first two pathways are found in prokaryotes and the third is found in yeast. As a special case of methylotrophs, various amines can be used as carbon sources in trimethylamine metabolism.
